D-sorbitol biosynthesis I in Paragemmobacter aquarius
Subsystem of Gemmobacter-aquarius (paromita98/RECONSTRUCTION-OF-GENOME-SCALE-METABOLIC-MODEL), a genome-scale metabolic model of Paragemmobacter aquarius. It holds 4 reactions and 1 gene.

1. D-glucose-6-phosphate aldose-ketose-isomerase (rxn00558_c0), EC 5.3.1.9
   D-glucose-6-phosphate <-> D-fructose-6-phosphate  (cytosol)
   Genes: NZ_CP028918_1_1829384_1827819
   KEGG R00771; MetaNetX MNXR106678

2. beta-D-Glucose 6-phosphate ketol-isomerase (rxn02380_c0), EC 5.3.1.9
   beta-D-Glucose 6-phosphate <-> D-fructose-6-phosphate  (cytosol)
   Genes: NZ_CP028918_1_1829384_1827819

3. alpha-D-Glucose 6-phosphate ketol-isomerase (rxn01977_c0), EC 5.3.1.9
   D-glucose-6-phosphate <-> beta-D-Glucose 6-phosphate  (cytosol)
   Genes: NZ_CP028918_1_1829384_1827819

4. alpha-D-Glucose 6-phosphate ketol-isomerase (rxn15364_c0), EC 5.3.1.9
   6-O-phosphonato-alpha-D-glucopyranose <-> 6-O-phosphonato-beta-D-fructofuranose  (cytosol)
   Genes: NZ_CP028918_1_1829384_1827819